# Chromatin organisation > organelle machinery > plastid nucleoid-associated activities > regulatory protein (TCP34)

Organism: Medicago truncatula
Source: MapMan bin assignment (PLAZA 5.0)

Genes assigned to this bin (1):
- Medtr8g069450

Identifier: 12.6.2.2
Parent bin: Chromatin organisation > organelle machinery > plastid nucleoid-associated activities
